Cell wall organisation > pectin > modification and degradation > polygalacturonase activities > polygalacturonase (PGX1)
Utricularia gibba, MapMan bin assignment (PLAZA 5.0)

Identifier: 21.3.5.1.3
Parent bin: Cell wall organisation > pectin > modification and degradation > polygalacturonase activities

Genes assigned to this bin (1):
- unitig_22.g6430
